ABC transporters - Clostridium argentinense
KEGG pathway carg02010
Organism: Clostridium argentinense (Prokaryotes > Bacteria > Clostridia > Clostridium)
Projected from a reference pathway through KEGG orthologs, so not all of it need apply to this organism.
Class: Environmental Information Processing > Membrane transport

[Interactions and regulation (reference wiring, genes placed by orthology)]
- Orthophosphate is linked to the complex of RSJ17_08940 [pstB]/RSJ17_08945 [pstB] + RSJ17_08935 [pstA] + RSJ17_08930 [pstC] + RSJ17_08925 [pstS] (relation type not given).
- Alkanesulfonate is linked to the complex of RSJ17_18715 [ssuB] + RSJ17_18720 [ssuC] + RSJ17_18710 [ssuA] (relation type not given).
- Sodium cation is linked to the complex of RSJ17_09755 [natA] + RSJ17_09760 [natB] (relation type not given).
- Bacitracin is linked to the complex of RSJ17_07005 [bcrA] + RSJ17_07010 [bcrB] (relation type not given).
- Spermidine/Putrescine is linked to the complex of RSJ17_20655 [potA] + potB + RSJ17_20645 [potD] (relation type not given).
- Molybdate is linked to the complex of RSJ17_17220 [modC] + RSJ17_17225 [modB] + RSJ17_17230 [modA] (relation type not given).
- Bacitracin is linked to the complex of RSJ17_02785 [bceA]/RSJ17_10535 [bceA] + RSJ17_02790 [bceB]/RSJ17_10540 [bceB] (relation type not given).
- L-Arginine/L-Lysine/L-Histidine is linked to the complex of RSJ17_13270 [artP] + RSJ17_13275 [artQ] + glnQ (relation type not given).
- Ciprofloxacin/Norfloxacin/Moxifloxacin is linked to the complex of RSJ17_20680 [fluoroquinolone transport system ATP-binding protein] + RSJ17_20675 [fluoroquinolone transport system permease protein] + RSJ17_20670 [fluoroquinolone transport system permease protein] (relation type not given).
- Maltose/Maltodextrin is linked to RSJ17_06025 [msmX]/RSJ17_13785 [msmX] (relation type not given).
- Betaine/Choline/L-Proline is linked to the complex of RSJ17_18120 [opuA] + RSJ17_18115 [opuC] (relation type not given).
- Galactose oligosaccharide/Cyclomaltodextrin/Maltodextrin is linked to RSJ17_06025 [msmX]/RSJ17_13785 [msmX] (relation type not given).
- Melibiose/Raffinose/Isomaltotriose is linked to RSJ17_06025 [msmX]/RSJ17_13785 [msmX] (relation type not given).
- Mannitol/D-Sorbitol is linked to RSJ17_06025 [msmX]/RSJ17_13785 [msmX] (relation type not given).
- D-Methionine is linked to the complex of RSJ17_17150 [metN]/RSJ17_19535 [metN]/RSJ17_21430 [metN] + RSJ17_17145 [metI]/RSJ17_19530 [metI]/RSJ17_21425 [metI] + RSJ17_17140 [metQ]/RSJ17_19540 [metQ]/RSJ17_21420 [metQ] (relation type not given).
- Sucrose/Maltose/alpha,alpha-Trehalose is linked to RSJ17_06025 [msmX]/RSJ17_13785 [msmX] (relation type not given).
- Oligopeptide is linked to the complex of RSJ17_05235 [oppF]/RSJ17_07895 [oppF] + RSJ17_05230 [oppD]/RSJ17_07890 [oppD] + RSJ17_05225 [oppC]/RSJ17_07885 [oppC]/RSJ17_21600 [oppC] + RSJ17_05220 [oppB]/RSJ17_07880 [oppB] + RSJ17_05215 [oppA] group (RSJ17_05215 [oppA], RSJ17_07900 [oppA], RSJ17_07905 [oppA], RSJ17_07910 [oppA], RSJ17_07915 [oppA], RSJ17_07920 [oppA], RSJ17_08180 [oppA], RSJ17_15145 [oppA]) (relation type not given).
- Cellobiose is linked to RSJ17_06025 [msmX]/RSJ17_13785 [msmX] (relation type not given).
- alpha-1,5-L-Arabinobiose/alpha-1,5-L-Arabinotriose/alpha-1,5-L-Arabinotetraose is linked to RSJ17_06025 [msmX]/RSJ17_13785 [msmX] (relation type not given).
- Chitobiose is linked to RSJ17_06025 [msmX]/RSJ17_13785 [msmX] (relation type not given).
- D-Glucose/D-Mannose is linked to RSJ17_06025 [msmX]/RSJ17_13785 [msmX] (relation type not given).
- Adenosine/Inosine/Uridine is linked to the complex of RSJ17_07545 [bmpA]/RSJ17_15265 [bmpA] + RSJ17_07560 [nupC]/RSJ17_15250 [nupC] + RSJ17_07550 [nupA]/RSJ17_15260 [nupA] + RSJ17_07555 [nupB]/RSJ17_15255 [nupB] (relation type not given).
- Zinc cation is linked to the complex of RSJ17_09200 [znuC]/RSJ17_09380 [znuC] + RSJ17_09205 [znuB]/RSJ17_09375 [znuB] + RSJ17_09195 [znuA]/RSJ17_09385 [znuA] (relation type not given).
- Cobalt ion is linked to the complex of RSJ17_10195 [cbiQ] + RSJ17_10205 [cbiM] + RSJ17_10200 [cbiN] (relation type not given).
- Nickel is linked to the complex of RSJ17_10195 [cbiQ] + RSJ17_10205 [cbiM] (relation type not given).
- Biotin is linked to RSJ17_05805 [bioY] (relation type not given).
- Biotin is linked to the complex of RSJ17_03805 [ecfT]/RSJ17_06495 [ecfT]/RSJ17_16910 [ecfT] + RSJ17_03795 [ecfA1]/RSJ17_06500 [ecfA1] + RSJ17_05805 [bioY] + RSJ17_03800 [ecfA2]/RSJ17_06505 [ecfA2] (relation type not given).

[Genes]
- RSJ17_18710: myristoyl transferase [K15553]
- RSJ17_18720: ABC transporter permease [K15554]
- RSJ17_18715: ABC transporter ATP-binding protein [K15555; EC 7.6.2.14]
- RSJ17_17230: molybdate ABC transporter substrate-binding protein [K02020]
- RSJ17_17225: molybdenum ABC transporter permease subunit [K02018]
- RSJ17_17220: ABC transporter [K02017; EC 7.3.2.5]
- RSJ17_20645: spermidine/putrescine ABC transporter permease [K11069]
- potB (RSJ17_20650): spermidine/putrescine ABC transporter permease [K11071]
- RSJ17_20655: spermidine/putrescine ABC transporter ATP-binding protein [K11072; EC 7.6.2.11]
- RSJ17_18115: ABC transporter permease [K05845]
- RSJ17_18120: proline/glycine betaine ABC transporter ATP-binding protein [K05847; EC 7.6.2.9]
- RSJ17_06025: sugar ABC transporter ATP-binding protein [K10112; EC 7.5.2.-]
- RSJ17_13785: ABC transporter ATP-binding protein [K10112; EC 7.5.2.-]
- RSJ17_07545: BMP family ABC transporter substrate-binding protein [K07335]
- RSJ17_15265: BMP family ABC transporter substrate-binding protein [K07335]
- RSJ17_07555: ABC transporter permease [K23535]
- RSJ17_15255: ABC transporter permease [K23535]
- RSJ17_07560: ABC transporter permease [K23536]
- RSJ17_15250: ABC transporter permease [K23536]
- RSJ17_07550: ABC transporter ATP-binding protein [K23537]
- RSJ17_15260: ABC transporter ATP-binding protein [K23537]
- RSJ17_08925: phosphate ABC transporter substrate-binding protein [K02040]
- RSJ17_08930: phosphate ABC transporter permease subunit PstC [K02037]
- RSJ17_08935: phosphate ABC transporter, permease protein PstA [K02038]
- RSJ17_08940: phosphate ABC transporter ATP-binding protein [K02036; EC 7.3.2.1]
- RSJ17_08945: phosphate ABC transporter ATP-binding protein [K02036; EC 7.3.2.1]
- RSJ17_13270: amino acid ABC transporter [K23059]
- RSJ17_13275: arginine ABC transporter permease [K17077]
- glnQ (RSJ17_13280): glutamine ABC transporter ATP-binding protein [K23060; EC 7.4.2.1]
- RSJ17_17140: hypothetical protein [K02073]
- RSJ17_19540: metal ABC transporter substrate-binding protein [K02073]
- RSJ17_21420: methionine ABC transporter substrate-binding protein [K02073]
- RSJ17_17145: methionine ABC transporter permease [K02072]
- RSJ17_19530: methionine ABC transporter permease [K02072]
- RSJ17_21425: methionine ABC transporter permease [K02072]
- RSJ17_17150: ABC transporter ATP-binding protein [K02071]
- RSJ17_19535: methionine ABC transporter ATP-binding protein [K02071]
- RSJ17_21430: methionine ABC transporter ATP-binding protein [K02071]
- RSJ17_05215: hypothetical protein [K15580]
- RSJ17_07900: peptide ABC transporter substrate-binding protein [K15580]
- RSJ17_07905: peptide ABC transporter substrate-binding protein [K15580]
- RSJ17_07910: peptide ABC transporter substrate-binding protein [K15580]
- RSJ17_07915: peptide ABC transporter substrate-binding protein [K15580]
- RSJ17_07920: peptide ABC transporter substrate-binding protein [K15580]
- RSJ17_08180: peptide ABC transporter substrate-binding protein [K15580]
- RSJ17_15145: hypothetical protein [K15580]
- RSJ17_05220: peptide ABC transporter permease [K15581]
- RSJ17_07880: peptide ABC transporter permease [K15581]
- RSJ17_05225: diguanylate cyclase [K15582]
- RSJ17_07885: diguanylate cyclase [K15582]
- RSJ17_21600: diguanylate cyclase [K15582]
- RSJ17_05230: ABC transporter ATP-binding protein [K15583]
- RSJ17_07890: ABC transporter ATP-binding protein [K15583]
- RSJ17_05235: ABC transporter ATP-binding protein [K10823]
- RSJ17_07895: ABC transporter ATP-binding protein [K10823]
- RSJ17_09195: hypothetical protein [K09815]
- RSJ17_09385: ABC transporter substrate-binding protein [K09815]
- RSJ17_09205: ABC transporter [K09816]
- RSJ17_09375: metal ABC transporter permease [K09816]
- RSJ17_09200: hypothetical protein [K09817; EC 7.2.2.20]
- RSJ17_09380: metal ABC transporter ATP-binding protein [K09817; EC 7.2.2.20]
- RSJ17_10200: cobalt ABC transporter substrate-binding protein CbiN [K02009]
- RSJ17_10205: cobalamin biosynthesis protein CbiM [K02007]
- RSJ17_10195: cobalt ABC transporter permease [K02008]
- RSJ17_05805: biotin transporter BioY [K03523]
- RSJ17_03805: transporter [K16785]
- RSJ17_06495: cobalt ABC transporter permease [K16785]
- RSJ17_16910: hypothetical protein [K16785]
- RSJ17_03795: energy-coupling factor transporter ATPase [K16786; EC 7.-.-.-]
- RSJ17_06500: cobalt ABC transporter ATP-binding protein [K16786; EC 7.-.-.-]
- RSJ17_03800: energy-coupling factor transporter ATPase [K16787; EC 7.-.-.-]
- RSJ17_06505: cobalt ABC transporter ATP-binding protein [K16787; EC 7.-.-.-]
- RSJ17_09760: sodium ABC transporter [K09696]
- RSJ17_09755: ABC transporter [K09697; EC 7.2.2.4]
- RSJ17_07010: bacitracin ABC transporter permease [K19310]
- RSJ17_07005: bacitracin ABC transporter ATP-binding protein [K19309]
- RSJ17_02790: ABC transporter permease [K11632]
- RSJ17_10540: ABC transporter permease [K11632]
- RSJ17_02785: bacitracin ABC transporter ATP-binding protein [K11631]
- RSJ17_10535: bacitracin ABC transporter ATP-binding protein [K11631]
- RSJ17_06660: ABC transporter permease [K20460]
- RSJ17_06655: multidrug ABC transporter permease [K20461]
- RSJ17_06665: bacitracin ABC transporter ATP-binding protein [K20459]
- RSJ17_20670: ABC transporter permease [K16905]
- RSJ17_20675: hypothetical protein [K16906]
- RSJ17_20680: ATP-binding protein [K16907; EC 7.6.2.-]
- RSJ17_05600: ABC transporter permease [K09811]
- RSJ17_05595: cell division ATP-binding protein FtsE [K09812]
- RSJ17_05455: hypothetical protein [K16919]
- RSJ17_05450: ABC transporter [K16921]
- RSJ17_09990: ABC transporter ATP-binding protein [K14698; EC 7.-.-.-]
- RSJ17_13410: ABC transporter ATP-binding protein [K14698; EC 7.-.-.-]
- RSJ17_16610: ABC transporter permease [K14698; EC 7.-.-.-]
- RSJ17_16865: multidrug ABC transporter permease [K14698; EC 7.-.-.-]
- RSJ17_20500: ABC transporter [K14698; EC 7.-.-.-]
- RSJ17_09995: ABC transporter ATP-binding protein [K14699; EC 7.-.-.-]
- RSJ17_13405: ABC transporter ATP-binding protein [K14699; EC 7.-.-.-]
- RSJ17_16605: ABC transporter [K14699; EC 7.-.-.-]
- RSJ17_16860: multidrug ABC transporter ATP-binding protein [K14699; EC 7.-.-.-]
- RSJ17_20495: ABC transporter [K14699; EC 7.-.-.-]
- RSJ17_04525: ABC transporter [K18889]
- RSJ17_09425: multidrug ABC transporter ATP-binding protein [K18889]
- RSJ17_04530: multidrug ABC transporter ATP-binding protein [K18890]
- RSJ17_09430: lipid A ABC transporter permease/ATP-binding protein [K18890]
- RSJ17_02330: multidrug ABC transporter ATP-binding protein [K18887]
- RSJ17_02420: multidrug ABC transporter ATP-binding protein [K18887]
- RSJ17_10055: ABC transporter [K18887]
- RSJ17_16425: ATP-binding protein [K18887]
- RSJ17_18010: multidrug ABC transporter ATP-binding protein [K18887]
- RSJ17_19280: multidrug ABC transporter ATP-binding protein [K18887]
- RSJ17_02335: ABC transporter [K18888]
- RSJ17_02425: ABC transporter [K18888]
- RSJ17_10060: ABC transporter [K18888]
- RSJ17_16420: sugar ABC transporter ATP-binding protein [K18888]
- RSJ17_18005: multidrug ABC transporter ATP-binding protein [K18888]
- RSJ17_19275: ABC transporter [K18888]
- RSJ17_05720: bacteriocin cleavage/export ABC transporter [K20344]
- RSJ17_04795: hypothetical protein [K18231]
- RSJ17_17750: Lsa family ABC-F type ribosomal protection protein [K19350]
